Pathway: Amphetamine addiction - Hipposideros armiger (great roundleaf bat)
KEGG pathway hai05031
Organism: Hipposideros armiger (great roundleaf bat) (Eukaryotes > Animals > Mammals > Chiroptera)
Projected from a reference pathway through KEGG orthologs, so not all of it need apply to this organism.
Class: Human Diseases > Substance dependence

Amphetamine is a psychostimulant drug that exerts persistent addictive effects. Most addictive drugs increase extracellular concentrations of dopamine (DA) in nucleus accumbens (NAc) and medial prefrontal cortex (mPFC), projection areas of mesocorticolimbic DA neurons and key components of the "brain reward circuit". Amphetamine achieves this elevation in extracellular levels of DA by promoting efflux from synaptic terminals. Acute administration of amphetamine induces phosphorylation of cAMP response element-binding protein (CREB) and expression of a number of immediate early genes (IEGs), such as c-fos. The IEGs is likely to initiate downstream molecular events, which may have important roles in the induction and maintenance of addictive states. Chronic exposure to amphetamine induces a unique transcription factor delta FosB, which plays an essential role in long-term adaptive changes in the brain.

[Interactions and regulation (reference wiring, genes placed by orthology)]
- Dopamine activates DRD1.
- Amfetamine (INN) inhibits MAOB/MAOA.
- PRKCA/PRKCB/PRKCG activates SLC6A3.
- SLC6A3 binds STX1A.
- L-Glutamate activates GRIN1 group (GRIN1, GRIN2A, GRIN2B, GRIN2C, GRIN2D, GRIN3A, GRIN3B) and GRIA1 group (GRIA1, GRIA2, GRIA3, GRIA4).
- Calcium cation binds CALM1 group (CALM1, CALML6, CALM3, CALM2, 109380340 [CALM], 109383794 [CALM], 109383796 [CALM]).
- CALM1 group activates CAMK2G group (CAMK2G, CAMK2B, CAMK2A, CAMK2D, CAMK4).
- CAMK2G group activates CREB1 group (CREB1, ATF2, ATF4, CREB3L4, CREB3, CREB3L2, CREB3L1, CREB3L3, CREB5, ATF6B).
- CREB1 group induces expression of PDYN, ARC and FOS.
- Amfetamine (INN) activates TH.
- Amfetamine (INN) activates CAMK2B group (CAMK2G, CAMK2B, CAMK2A, CAMK2D).
- CAMK2B group activates SLC6A3.
- DRD1 activates 109380071 [GNAS]/109380072 [GNAS].
- 109380071 [GNAS]/109380072 [GNAS] activates ADCY5.
- ADCY5 activates 3',5'-Cyclic AMP.
- 3',5'-Cyclic AMP activates PRKACB/PRKACA.
- PRKACB/PRKACA activates GRIA1 group, GRIN1 group and CACNA1C/CACNA1D by phosphorylation.
- PPP1R1B inhibits PPP1CB/PPP1CA/PPP1CC.
- PPP1CB/PPP1CA/PPP1CC inhibits CREB1 group by dephosphorylation.
- CALM1 group activates PPP3CB group (PPP3CB, PPP3CA, PPP3CC, PPP3R1).
- CREB1 group induces expression of FOSB.
- FOSB binds JUN/109371257 [JUN], SIRT1 and HDAC1/HDAC2.
- FOSB represses expression of FOS.
- SIRT1 represses expression of FOS.
- HDAC1/HDAC2 represses expression of FOS.

[Genes]
- TH (109395916): tyrosine 3-monooxygenase [K00501; EC 1.14.16.2]
- DDC (109388356): aromatic-L-amino-acid decarboxylase [K01593; EC 4.1.1.28, 4.1.1.105]
- SLC18A1 (109382401): chromaffin granule amine transporter [K08155]
- SLC18A2 (109383017): synaptic vesicular amine transporter isoform X1 [K08155]
- MAOB (109385886): amine oxidase [flavin-containing] B [K00274; EC 1.4.3.4]
- MAOA (109386506): amine oxidase [flavin-containing] A [K00274; EC 1.4.3.4]
- SLC6A3 (109371679): sodium-dependent dopamine transporter [K05036]
- CACNA1C (109388950): voltage-dependent L-type calcium channel subunit alpha-1C isoform X1 [K04850]
- CACNA1D (109395944): voltage-dependent L-type calcium channel subunit alpha-1D isoform X1 [K04851]
- GRIN1 (109382502): glutamate receptor ionotropic, NMDA 1 [K05208]
- GRIN2A (109387184): glutamate receptor ionotropic, NMDA 2A [K05209]
- GRIN2B (109383120): glutamate receptor ionotropic, NMDA 2B [K05210]
- GRIN2C (109383627): glutamate receptor ionotropic, NMDA 2C [K05211]
- GRIN2D (109390975): glutamate receptor ionotropic, NMDA 2D [K05212]
- GRIN3A (109395037): glutamate receptor ionotropic, NMDA 3A [K05213]
- GRIN3B (109390640): glutamate receptor ionotropic, NMDA 3B isoform X1 [K05214]
- GRIA1 (109390802): glutamate receptor 1 isoform X1 [K05197]
- GRIA2 (109372942): glutamate receptor 2 isoform X1 [K05198]
- GRIA3 (109390887): glutamate receptor 3 isoform X1 [K05199]
- GRIA4 (109396577): glutamate receptor 4 isoform X1 [K05200]
- DRD1 (109380134): D(1A) dopamine receptor [K04144]
- PRKCA (109380289): protein kinase C alpha type isoform X1 [K02677; EC 2.7.11.13]
- PRKCB (109386578): protein kinase C beta type isoform X1 [K19662; EC 2.7.11.13]
- PRKCG (109372505): protein kinase C gamma type [K19663; EC 2.7.11.13]
- STX1A (109384972): syntaxin-1A [K04560]
- CAMK2G (109372542): calcium/calmodulin-dependent protein kinase type II subunit gamma isoform X1 [K04515; EC 2.7.11.17]
- CAMK2B (109373019): calcium/calmodulin-dependent protein kinase type II subunit beta isoform X1 [K04515; EC 2.7.11.17]
- CAMK2A (109375001): calcium/calmodulin-dependent protein kinase type II subunit alpha isoform X1 [K04515; EC 2.7.11.17]
- CAMK2D (109390284): calcium/calmodulin-dependent protein kinase type II subunit delta isoform X1 [K04515; EC 2.7.11.17]
- CALM1 (109382670): calmodulin [K02183]
- 109380340: calmodulin-like [K02183]
- CALML6 (109391149): calmodulin-like protein 6 [K02183]
- 109383794: calmodulin-like protein 3 [K02183]
- 109383796: calmodulin-like [K02183]
- CALM3 (109372230): calmodulin [K02183]
- CALM2 (109389917): calmodulin [K02183]
- CAMK4 (109391534): calcium/calmodulin-dependent protein kinase type IV [K05869; EC 2.7.11.17]
- 109380071: guanine nucleotide-binding protein G(s) subunit alpha isoforms XLas isoform X1 [K04632]
- 109380072: neuroendocrine secretory protein 55 [K04632]
- ADCY5 (109387200): adenylate cyclase type 5 [K08045; EC 4.6.1.1]
- PRKACB (109385440): cAMP-dependent protein kinase catalytic subunit beta isoform X1 [K04345; EC 2.7.11.11]
- PRKACA (109394225): cAMP-dependent protein kinase catalytic subunit alpha isoform X1 [K04345; EC 2.7.11.11]
- PPP1R1B (109380840): protein phosphatase 1 regulatory subunit 1B [K15494]
- PPP1CB (109385685): serine/threonine-protein phosphatase PP1-beta catalytic subunit isoform X1 [K06269; EC 3.1.3.16]
- PPP1CA (109384139): serine/threonine-protein phosphatase PP1-alpha catalytic subunit [K06269; EC 3.1.3.16]
- PPP1CC (109386108): serine/threonine-protein phosphatase PP1-gamma catalytic subunit isoform X1 [K06269; EC 3.1.3.16]
- CREB1 (109388316): cyclic AMP-responsive element-binding protein 1 isoform X1 [K05870]
- ATF2 (109388738): cyclic AMP-dependent transcription factor ATF-2 isoform X1 [K04450]
- ATF4 (109392248): cyclic AMP-dependent transcription factor ATF-4 [K04374]
- CREB3L4 (109373471): cyclic AMP-responsive element-binding protein 3-like protein 4 isoform X1 [K09048]
- CREB3 (109393756): cyclic AMP-responsive element-binding protein 3 [K09048]
- CREB3L2 (109388532): cyclic AMP-responsive element-binding protein 3-like protein 2 isoform X1 [K09048]
- CREB3L1 (109390233): cyclic AMP-responsive element-binding protein 3-like protein 1 isoform X1 [K09048]
- CREB3L3 (109388636): cyclic AMP-responsive element-binding protein 3-like protein 3 isoform X1 [K09048]
- CREB5 (109381368): cyclic AMP-responsive element-binding protein 5 isoform X1 [K09047]
- ATF6B (109373089): cyclic AMP-dependent transcription factor ATF-6 beta isoform X1 [K09049]
- PDYN (109384368): proenkephalin-B [K15840]
- ARC (109390814): activity-regulated cytoskeleton-associated protein [K15867]
- FOS (109381526): proto-oncogene c-Fos [K04379]
- PPP3CB (109372443): serine/threonine-protein phosphatase 2B catalytic subunit beta isoform isoform X1 [K04348; EC 3.1.3.16]
- PPP3CA (109392365): serine/threonine-protein phosphatase 2B catalytic subunit alpha isoform isoform X1 [K04348; EC 3.1.3.16]
- PPP3CC (109375958): serine/threonine-protein phosphatase 2B catalytic subunit gamma isoform isoform X1 [K04348; EC 3.1.3.16]
- PPP3R1 (109379237): calcineurin subunit B type 1 [K06268]
- JUN (109371251): transcription factor AP-1 [K04448]
- 109371257: transcription factor AP-1 [K04448]
- FOSB (109374701): protein fosB isoform X1 [K09029]
- SIRT1 (109371987): NAD-dependent protein deacetylase sirtuin-1 [K11411; EC 2.3.1.286]
- HDAC1 (109391669): histone deacetylase 1 [K06067; EC 3.5.1.98]
- HDAC2 (109384760): histone deacetylase 2 isoform X1 [K06067; EC 3.5.1.98]

[Compounds on the reference map, across all species]
L-Glutamate; Hydrogen peroxide; Calcium cation; L-Tyrosine; 3,4-Dihydroxy-L-phenylalanine; 3',5'-Cyclic AMP; 3,4-Dihydroxyphenylacetate; Sodium cation; Dopamine

[Related pathways]
- Dopaminergic synapse
